A KEGG organism pathway
Organism: Aeromicrobium wangtongii (Prokaryotes > Bacteria > Actinomycetota > Aeromicrobium)
Genes are placed on KEGG's reference pathway by orthology. The organism may not use every step.

## Reactions
- Propanoyl-CoA <=> Propenoyl-CoA. Propanoyl-CoA + Oxygen <=> Propenoyl-CoA + Hydrogen peroxide (R12356, EC 1.3.3.6). Catalysed by acyl-CoA oxidase: NQV15_16315.
- Propenoyl-CoA <=> 3-Hydroxypropionyl-CoA. 3-Hydroxypropionyl-CoA <=> Propenoyl-CoA + H2O (R03045, EC 4.2.1.17). Catalysed by enoyl-CoA hydratase: NQV15_00260, NQV15_12965; 3-hydroxyacyl-CoA dehydrogenase / enoyl-CoA hydratase / 3-hydroxybutyryl-CoA epimerase: NQV15_17690.
- 3-Oxopropanoate => Acetyl-CoA. 3-Oxopropanoate + CoA + NAD+ <=> Acetyl-CoA + CO2 + NADH + H+ (R00705, EC 1.2.1.18, 1.2.1.27). Catalysed by malonate-semialdehyde dehydrogenase (acetylating) / methylmalonate-semialdehyde dehydrogenase: NQV15_12765.
- 3-Oxopropanoate => Acetyl-CoA. 3-Oxopropanoate + CoA + NADP+ <=> Acetyl-CoA + CO2 + NADPH + H+ (R00706, EC 1.2.1.18). Catalysed by malonate-semialdehyde dehydrogenase (acetylating) / methylmalonate-semialdehyde dehydrogenase: NQV15_12765.
- beta-Alanine <=> 3-Oxopropanoate. beta-Alanine + 2-Oxoglutarate <=> 3-Oxopropanoate + L-Glutamate (R00908, EC 2.6.1.19, 2.6.1.55). Catalysed by 4-aminobutyrate aminotransferase / (S)-3-amino-2-methylpropionate transaminase / 5-aminovalerate transaminase: gabT (NQV15_00795); taurine---2-oxoglutarate transaminase: NQV15_12770.
- beta-Alanine => Pantothenate. ATP + (R)-Pantoate + beta-Alanine <=> AMP + Diphosphate + Pantothenate (R02473, EC 6.3.2.1). Catalysed by pantoate--beta-alanine ligase: panC (NQV15_16080).
- L-Aspartate => beta-Alanine. L-Aspartate <=> beta-Alanine + CO2 (R00489, EC 4.1.1.11, 4.1.1.15). Catalysed by aspartate 1-decarboxylase: NQV15_16075; glutamate decarboxylase: NQV15_09070.

This pathway is beta-Alanine metabolism - Aeromicrobium wangtongii.
KEGG pathway awn00410
Class: Metabolism > Metabolism of other amino acids
